D-Amino acid metabolism - Daucus carota (carrot)
KEGG pathway dcr00470
Organism: Daucus carota (carrot) (Eukaryotes > Plants > Eudicots > Parsley family)
Derived from the reference map by orthology, which does not show that the pathway is active here.
Class: Metabolism > Metabolism of other amino acids

Reactions
* L-Serine <=> D-Serine (R00589, EC 5.1.1.18). Catalysed by serine racemase: 108201032.
* D-Cysteine => Pyruvate. D-Cysteine + H2O <=> Hydrogen sulfide + Ammonia + Pyruvate (R01874, EC 4.4.1.15). Catalysed by D-cysteine desulfhydrase: 108200565, 108219117.
* LL-2,6-Diaminoheptanedioate <=> meso-2,6-Diaminoheptanedioate (R02735, EC 5.1.1.7). Catalysed by diaminopimelate epimerase: 108210796.
* meso-2,6-Diaminoheptanedioate => L-Lysine. meso-2,6-Diaminoheptanedioate <=> L-Lysine + CO2 (R00451, EC 4.1.1.20). Catalysed by diaminopimelate decarboxylase: 108214320.
